# ABC transporters - Methanoculleus chikugoensis
KEGG pathway mchk02010
Organism: Methanoculleus chikugoensis (Prokaryotes > Archaea > Methanobacteriota > Methanoculleus)
Projected from a reference pathway through KEGG orthologs, so not all of it need apply to this organism.
Only part of this genome's gene assignments is listed here.
Class: Environmental Information Processing > Membrane transport

[Interactions and regulation (reference wiring, genes placed by orthology)]
* Orthophosphate is linked to MchiMG62_00150 [pstB] (relation type not given).
* Tungstate is linked to MchiMG62_21790 [tupC]/MchiMG62_21920 [tupC] (relation type not given).
* Lipopolysaccharide is linked to rfbB (relation type not given).
* Alkanesulfonate is linked to the complex of MchiMG62_09800 [ssuB] + MchiMG62_09810 [ssuC] (relation type not given).
* Lipo-oligosaccharide is linked to the complex of MchiMG62_07880 [nodI] + MchiMG62_07870 [nodJ] (relation type not given).
* Molybdate is linked to the complex of MchiMG62_03820 [modC]/MchiMG62_07810 [modC] + modA (relation type not given).
* Betaine/Choline/L-Proline is linked to the complex of MchiMG62_11180 [proV] + MchiMG62_11170 [proW] (relation type not given).
* Zinc cation is linked to MchiMG62_09460 [znuC] (relation type not given).
* Cobalt ion is linked to the complex of cbiQ_1/cbiQ_2 + MchiMG62_06520 [cbiO] (relation type not given).
* Nickel is linked to the complex of cbiQ_1/cbiQ_2 + MchiMG62_06520 [cbiO] (relation type not given).
* Biotin is linked to bioY (relation type not given).
* Biotin is linked to the complex of MchiMG62_07240 [ecfT] + bioY (relation type not given).

[Genes]
* MchiMG62_11180: glycine betaine/L-proline ABC transporter ATP-binding protein [K02000; EC 7.6.2.9]
* MchiMG62_11170: glycine/betaine ABC transporter permease [K02001]
* MchiMG62_06520: ABC transporter ATP-binding protein [K02006]
* cbiQ_1 (MchiMG62_06530): cobalt/nickel transport system permease protein [K02008]
* cbiQ_2 (MchiMG62_15990): cobalt/nickel transport system permease protein [K02008]
* MchiMG62_03820: ABC transporter ATPase [K02017; EC 7.3.2.5]
* MchiMG62_07810: hypothetical protein [K02017; EC 7.3.2.5]
* modA (MchiMG62_03850): ABC transporter substrate-binding protein [K02020]
* MchiMG62_00150: phosphate ABC transporter ATP-binding protein [K02036; EC 7.3.2.1]
* bioY (MchiMG62_17540): biotin transport system substrate-specific component [K03523]
* MchiMG62_21790: sulfate ABC transporter ATP-binding protein [K06857; EC 7.3.2.6]
* MchiMG62_21920: sulfate ABC transporter ATP-binding protein [K06857; EC 7.3.2.6]
* rfbB (MchiMG62_18280): ABC transporter ATP-binding protein [K09691; EC 7.5.2.14]
* MchiMG62_07870: transport permease protein [K09694]
* MchiMG62_07880: ABC transporter [K09695]
* MchiMG62_09460: zinc ABC transporter ATP-binding protein [K09817; EC 7.2.2.20]
* MchiMG62_09810: ABC transporter permease [K15554]
* MchiMG62_09800: nitrate ABC transporter ATP-binding protein [K15555; EC 7.6.2.14]
* MchiMG62_07240: energy-coupling factor transporter transmembrane protein EcfT [K16785]
